Organism: Phocaeicola plebeius. Proteins placed by automatic annotation (unreviewed entries).

Member: beta-ketoacyl-[acyl-carrier-protein] synthase III (EC 2.3.1.180). Genes: fabH (DXD04_11700, A0A1Q6GPW7)
  malonyl-[ACP] + acetyl-CoA + H(+) = 3-oxobutanoyl-[ACP] + CO2 + CoA [RHEA:12080]
Member: 3-oxoacyl-[acyl-carrier-protein] reductase (EC 1.1.1.100). Genes: fabG (DXD04_04825, A0A3E4N4E8)
  a (3R)-hydroxyacyl-[ACP] + NADP(+) = a 3-oxoacyl-[ACP] + NADPH + H(+) [RHEA:17397]
Member: beta-ketoacyl-[acyl-carrier-protein] synthase I (EC 2.3.1.41); beta-ketoacyl-[acyl-carrier-protein] synthase II (EC 2.3.1.179). Genes: fabF (DXD04_04005, A0A3E4N6E4)
  a fatty acyl-[ACP] + malonyl-[ACP] + H(+) = a 3-oxoacyl-[ACP] + holo-[ACP] + CO2 [RHEA:22836]
  (9Z)-hexadecenoyl-[ACP] + malonyl-[ACP] + H(+) = 3-oxo-(11Z)-octadecenoyl-[ACP] + holo-[ACP] + CO2 [RHEA:55040]
Other members. Genes: acpP (DXD04_04010, A0A3E4N5I8)

Pathway: fatty acid biosynthesis (lipid metabolism) in Phocaeicola plebeius.
